# RNA processing > messenger ribonucleoparticle (mRNP) export > TREX/THO mRNP trafficking complex > THO subcomplex > component THOC1/HPR1

Organism: Pisum sativum
Source: MapMan bin assignment (PLAZA 5.0)

Genes assigned to this bin (1):
- Psat5g221960

Identifier: 16.10.1.1.1
Parent bin: RNA processing > messenger ribonucleoparticle (mRNP) export > TREX/THO mRNP trafficking complex > THO subcomplex
